# development > unspecified;signalling > receptor kinases

Organism: Chlamydomonas reinhardtii
Source: MapMan bin assignment (MapMan 3, JGI v5.5)

development > unspecified;signalling > receptor kinases > misc;protein (1):
- CHLRE_06g302750v5 (uncharacterized protein)

Parent bin: development > unspecified;signalling
Child terms with annotated genes: development > unspecified;signalling > receptor kinases > misc;protein (1)
